Transport in Marinobacter daqiaonensis CGMCC 1 9167
Subsystem of EMBL GEMs Marinobacter daqiaonensis CGMCC 1 9167, a genome-scale metabolic model of Marinobacter daqiaonensis CGMCC 1 9167. It holds 65 reactions and 68 genes.
The model file names no subsystems; reactions are grouped by the subsystem or pathway that their identifiers have in BiGG, VMH, KEGG or MetaCyc, so a group may be only a fragment of its pathway.

- H+ [extracellular space] + 2-Phosphoglycolate [extracellular space] <=> 2-Phosphoglycolate [cytosol] + H+ [cytosol]. 2 Phosphoglycolate transport inout via proton symport, no gene assigned.
- 4-Hydroxy-L-threonine [extracellular space] <=> 4-Hydroxy-L-threonine [periplasm]. 4-hydroxy-L-threonine transport, encoded by WP_092008531.1.
- ATP [cytosol] + H2O [cytosol] + L-Alanine [extracellular space] => ADP [cytosol] + L-Alanine [cytosol] + H+ [cytosol] + Phosphate [cytosol]. L-alanine transport via ABC system, encoded by (WP_092010467.1 and WP_092010470.1 and WP_092010473.1 and WP_092010476.1 and WP_092012889.1) or (WP_092010999.1 and WP_092011066.1 and WP_092012881.1 and WP_092013063.1 and WP_092013728.1).
- L-Aspartate [extracellular space] + H+ [extracellular space] <=> L-Aspartate [cytosol] + H+ [cytosol]. L aspartate reversible transport via proton symport, encoded by WP_092008792.1.
- Cadmium [cytosol] + H+ [extracellular space] + Potassium [extracellular space] => H+ [cytosol] + Potassium [cytosol] + Cadmium [extracellular space]. Cadminum transport out via antiport, encoded by WP_092010180.1.
- Citrate [extracellular space] + H+ [extracellular space] + Nickel [extracellular space] => Citrate [cytosol] + H+ [cytosol] + Nickel [cytosol]. Citrate transport in via Ni complex, no gene assigned.
- ATP [cytosol] + Cu2+ [cytosol] + H2O [cytosol] => ADP [cytosol] + H+ [cytosol] + Phosphate [cytosol] + Cu2+ [extracellular space]. Copper export via ATPase (EC 3.6.3.4), encoded by WP_092008599.1.
- ATP [cytosol] + H2O [cytosol] + L-Cystathionine [extracellular space] => ADP [cytosol] + L-Cystathionine [cytosol] + H+ [cytosol] + Phosphate [cytosol]. L cystine transport via ABC system, no gene assigned.
- D-Alanine [extracellular space] + H+ [extracellular space] <=> D-Alanine [cytosol] + H+ [cytosol]. D-alanine transport via proton symport, encoded by WP_092012659.1.
- Dodecanoate (n-C12:0) [periplasm] + H+ [periplasm] => Dodecanoate (n-C12:0) [cytosol] + H+ [cytosol]. Dodecanoate transport via proton symport, encoded by WP_092011699.1.
- H+ [extracellular space] + D-Serine [extracellular space] <=> H+ [cytosol] + D-Serine [cytosol]. D-serine transport via proton symport, encoded by WP_092012659.1.
- ATP [cytosol] + H2O [cytosol] + 2 Citrate [extracellular space] + Fe3+ [extracellular space] => ADP [cytosol] + 2 Citrate [cytosol] + Fe3+ [cytosol] + H+ [cytosol] + Phosphate [cytosol]. Iron  III  dicitrate transport via ABC system, encoded by WP_092012120.1.
- Formate [extracellular space] + H+ [extracellular space] => Formate [cytosol] + H+ [cytosol]. Formate transport in via proton symport, encoded by WP_092014387.1.
- D-Fructose [periplasm] + H+ [periplasm] => D-Fructose [cytosol] + H+ [cytosol]. D-fructose transport in via proton symport (periplasm), no gene assigned.
- D-Galacturonate [extracellular space] + H+ [extracellular space] <=> D-Galacturonate [cytosol] + H+ [cytosol]. D-galacturonate transport via proton symport, reversible, encoded by WP_092011840.1.
- ATP [cytosol] + H2O [cytosol] + D-Glucose [extracellular space] => ADP [cytosol] + D-Glucose [cytosol] + H+ [cytosol] + Phosphate [cytosol]. D-glucose transport via ABC system (EC 3.6.3.17), encoded by WP_092014016.1 and WP_092014019.1 and WP_092014022.1.
- D-Glucuronate [extracellular space] + H+ [extracellular space] <=> D-Glucuronate [cytosol] + H+ [cytosol]. D-glucuronate transport via proton symport, reversible, encoded by WP_092011840.1.
- ATP [cytosol] + H2O [cytosol] + L-Glutamine [extracellular space] => ADP [cytosol] + L-Glutamine [cytosol] + H+ [cytosol] + Phosphate [cytosol]. L-glutamine transport via ABC system (EC 3.6.3.21), encoded by WP_092010047.1 and WP_092010049.1 and WP_092010843.1.
- L-Glutamate [extracellular space] + H+ [extracellular space] <=> L-Glutamate [cytosol] + H+ [cytosol]. L glutamate transport via proton symport  reversible, encoded by WP_092008792.1.
- L-Glutamate [extracellular space] + Sodium [extracellular space] => L-Glutamate [cytosol] + Sodium [cytosol]. Na+/glutamate symport, encoded by WP_092008792.1.
- Glycine betaine [extracellular space] + H+ [extracellular space] <=> Glycine betaine [cytosol] + H+ [cytosol]. Glycine betaine transport via proton symport, reversible, encoded by WP_092010368.1 or WP_092011775.1.
- H+ [extracellular space] + Hexadecanoate (n-C16:0) [extracellular space] => H+ [cytosol] + Hexadecanoate (n-C16:0) [cytosol]. Hexadecanoate transport via proton symport, encoded by WP_092008831.1.
- H+ [periplasm] + Hexadecanoate (n-C16:0) [periplasm] => H+ [cytosol] + Hexadecanoate (n-C16:0) [cytosol]. Hexadecanoate transport via proton symport, encoded by WP_092008831.1 or WP_092008938.1.
- H+ [extracellular space] + L-Histidine [extracellular space] <=> H+ [cytosol] + L-Histidine [cytosol]. L histidine reversible transport via proton symport, encoded by WP_092008598.1.
- ATP [cytosol] + H2O [cytosol] + L-Isoleucine [extracellular space] => ADP [cytosol] + H+ [cytosol] + L-Isoleucine [cytosol] + Phosphate [cytosol]. L-isoleucine transport via ABC system, encoded by (WP_092010467.1 and WP_092010470.1 and WP_092010473.1 and WP_092010476.1 and WP_092012889.1) or (WP_092010999.1 and WP_092011066.1 and WP_092012881.1 and WP_092013063.1 and WP_092013728.1).
- H+ [extracellular space] + L-Isoleucine [extracellular space] <=> H+ [cytosol] + L-Isoleucine [cytosol]. L isoleucine reversible transport via proton symport, encoded by WP_092008537.1 and WP_092008538.1.
- H+ [extracellular space] + Myo-Inositol [extracellular space] <=> H+ [cytosol] + Myo-Inositol [cytosol]. Inositol transport in via proton symport, no gene assigned.
- Potassium [extracellular space] => Potassium [cytosol]. Potassium transport via uniport (facilitated diffusion), encoded by WP_092016248.1.
- ATP [cytosol] + H2O [cytosol] + L-Leucine [extracellular space] => ADP [cytosol] + H+ [cytosol] + L-Leucine [cytosol] + Phosphate [cytosol]. L-leucine transport via ABC system, encoded by (WP_092010467.1 and WP_092010470.1 and WP_092010473.1 and WP_092010476.1 and WP_092012889.1) or (WP_092010999.1 and WP_092011066.1 and WP_092012881.1 and WP_092013063.1 and WP_092013728.1).
- H+ [extracellular space] + L-Leucine [extracellular space] <=> H+ [cytosol] + L-Leucine [cytosol]. L leucine reversible transport via proton symport, encoded by WP_092008537.1 and WP_092008538.1.
- H+ [extracellular space] + D-Malate [extracellular space] => H+ [cytosol] + D-Malate [cytosol]. D malate transport in via proton symport, no gene assigned.
- ATP [cytosol] + H2O [cytosol] + Maltose [extracellular space] => ADP [cytosol] + H+ [cytosol] + Maltose [cytosol] + Phosphate [cytosol]. Maltose transport via ABC system (EC 3.6.3.19), encoded by WP_092014016.1 and WP_092014019.1 and WP_092014022.1.
- ATP [cytosol] + H2O [cytosol] + Maltoheptaose [extracellular space] => ADP [cytosol] + H+ [cytosol] + Maltoheptaose [cytosol] + Phosphate [cytosol]. MALTHPabc, encoded by WP_092014016.1 and WP_092014019.1 and WP_092014022.1.
- Phosphoenolpyruvate [cytosol] + D-Mannose [extracellular space] => D-Mannose 6-phosphate [cytosol] + Pyruvate [cytosol]. D-mannose transport via PEP:Pyr PTS, encoded by WP_092009561.1 and WP_092009565.1 and WP_092016333.1.
- ATP [cytosol] + H2O [cytosol] + L-Methionine [extracellular space] => ADP [cytosol] + H+ [cytosol] + L-Methionine [cytosol] + Phosphate [cytosol]. L-methionine transport via ABC system, encoded by WP_092012649.1 and WP_092012652.1 and WP_092012654.1.
- Magnesium [extracellular space] => Magnesium [cytosol]. Magnesium transport in/out via permease (no H+), encoded by WP_092016531.1.
- 4 H+ [cytosol] + Sodium [cytosol] + NADH [cytosol] + Ubiquinone-8 [cytosol] => NAD+ [cytosol] + Ubiquinol-8 [cytosol] + 3 H+ [periplasm] + Sodium [periplasm]. NADH: quinone oxidoreductas, NQR-type, encoded by WP_092009223.1 and WP_092009225.1 and WP_092009226.1 and WP_092009228.1 and WP_092009230.1 and WP_092009232.1.
- Sodium [cytosol] + 2 H+ [extracellular space] => 2 H+ [cytosol] + Sodium [extracellular space]. Sodium proton antiporter (H:NA is 2), encoded by WP_092012292.1.
- H+ [periplasm] + Ammonium [periplasm] => H+ [cytosol] + Ammonium [cytosol]. Ammonia ireversible transport (periplasm), encoded by WP_092015788.1.
- H+ [periplasm] + Undecaprenyl diphosphate galactose-rhamnose-mannose-abequose-acetyl [cytosol] => H+ [cytosol] + Undecaprenyl diphosphate galactose-rhamnose-mannose-abequose-acetyl [periplasm]. O-antigen unit (O5) translocase, no gene assigned.
- Undecaprenyl diphosphate galactose-rhamnose-mannose-abequose-acetyl [periplasm] => Undecaprenyl diphosphate galactose-rhamnose-mannose-abequose-acetyl [extracellular space]. O-antigen unit (O5) translocase, no gene assigned.
- H+ [extracellular space] + Octadecanoate (n-C18:0) [extracellular space] => H+ [cytosol] + Octadecanoate (n-C18:0) [cytosol]. Octadecanoate transport via proton symport, encoded by WP_092008831.1.
- H+ [periplasm] + Octadecanoate (n-C18:0) [periplasm] => H+ [cytosol] + Octadecanoate (n-C18:0) [cytosol]. Octadecanoate transport via proton symport, encoded by WP_092008765.1.
- H+ [periplasm] + Octadecenoate (n-C18:1) [periplasm] => H+ [cytosol] + Octadecenoate (n-C18:1) [cytosol]. Octadecenoate transport via proton symport, encoded by WP_092008765.1.
- ATP [cytosol] + H2O [cytosol] + Phosphate [extracellular space] => ADP [cytosol] + H+ [cytosol] + 2 Phosphate [cytosol]. Phosphate transport via ABC system (EC 3.6.3.27), encoded by WP_092016024.1.
- ATP [cytosol] + H2O [cytosol] + Putrescine [extracellular space] => ADP [cytosol] + H+ [cytosol] + Phosphate [cytosol] + Putrescine [cytosol]. Putrescine transport via ABC system (EC 3.6.3.31), encoded by WP_092011958.1 and WP_092011961.1 and WP_092011963.1 and WP_092013606.1.
- Putrescine [cytosol] + Agmatine [periplasm] <=> Agmatine [cytosol] + Putrescine [periplasm]. Agmatine/putrescine antiporter (periplasm), no gene assigned.
- ATP [cytosol] + H2O [cytosol] + D-Ribose [extracellular space] => ADP [cytosol] + H+ [cytosol] + Phosphate [cytosol] + D-Ribose [cytosol]. D-ribose transport via ABC system (EC 3.6.3.17), encoded by WP_092014016.1 and WP_092014019.1 and WP_092014022.1.
- 3 H+ [cytosol] + NAD+ [cytosol] + Ferredoxin (reduced form 4:2) [cytosol] => NADH [cytosol] + 2 H+ [extracellular space] + Ferredoxin (oxidized form 4:2) [cytosol]. Ferredoxin:NAD oxidoreductase ( 2 protons traslocation), encoded by WP_092008313.1 and WP_092008314.1 and WP_092008315.1 and WP_092008316.1 and WP_092008317.1 and WP_092008318.1.
- H+ [extracellular space] + Sulfate [extracellular space] => H+ [cytosol] + Sulfate [cytosol]. Sulfate transport in via proton symport, encoded by WP_092011386.1 or WP_092012542.1.
- H+ [periplasm] + Spermidine [periplasm] => H+ [cytosol] + Spermidine [cytosol]. Spermidine transport in via proton symport, no gene assigned.
- Sulfur [extracellular space] <=> Sulfur [cytosol]. Sulfur diffusion, spontaneous (no gene).
- ATP [cytosol] + H2O [cytosol] + Sulfate [extracellular space] => ADP [cytosol] + H+ [cytosol] + Phosphate [cytosol] + Sulfate [cytosol]. Sulfate transport via ABC system (EC 3.6.3.25), encoded by WP_092011386.1 or (WP_092008788.1 and WP_092008789.1 and WP_092008790.1 and WP_092008791.1).
- H+ [extracellular space] + Thymine [extracellular space] <=> H+ [cytosol] + Thymine [cytosol]. Thymine transport inout via proton symport, no gene assigned.
- ATP [cytosol] + H2O [cytosol] + Trehalose [extracellular space] => ADP [cytosol] + H+ [cytosol] + Phosphate [cytosol] + Trehalose [cytosol]. Trehalose  transport via ABC system, encoded by WP_092014016.1 and WP_092014019.1 and WP_092014022.1.
- ATP [cytosol] + H2O [cytosol] + Thiosulfate [extracellular space] => ADP [cytosol] + H+ [cytosol] + Phosphate [cytosol] + Thiosulfate [cytosol]. Thiosulfate transport via ABC system (EC 3.6.3.25), encoded by WP_092011386.1 or (WP_092008788.1 and WP_092008789.1 and WP_092008790.1 and WP_092008791.1).
- H+ [extracellular space] + Tetradecanoate (n-C14:0) [extracellular space] => H+ [cytosol] + Tetradecanoate (n-C14:0) [cytosol]. Tetradecanoate transport via proton symport, encoded by WP_092008831.1.
- H+ [periplasm] + Tetradecanoate (n-C14:0) [periplasm] => H+ [cytosol] + Tetradecanoate (n-C14:0) [cytosol]. Tetradecanoate transport via proton symport, encoded by WP_092011699.1.
- H+ [extracellular space] + Urate [extracellular space] <=> H+ [cytosol] + Urate [cytosol]. Urate permease, no gene assigned.
- ATP [cytosol] + H2O [cytosol] + L-Valine [extracellular space] => ADP [cytosol] + H+ [cytosol] + Phosphate [cytosol] + L-Valine [cytosol]. L-valine transport via ABC system, encoded by (WP_092010467.1 and WP_092010470.1 and WP_092010473.1 and WP_092010476.1 and WP_092012889.1) or (WP_092010999.1 and WP_092011066.1 and WP_092012881.1 and WP_092013063.1 and WP_092013728.1).
- H+ [extracellular space] + L-Valine [extracellular space] <=> H+ [cytosol] + L-Valine [cytosol]. L valine reversible transport via proton symport, encoded by WP_092008537.1 and WP_092008538.1.
- ATP [cytosol] + H2O [cytosol] + D-Xylose [extracellular space] => ADP [cytosol] + H+ [cytosol] + Phosphate [cytosol] + D-Xylose [cytosol]. D-xylose transport via ABC system, encoded by WP_092014016.1 and WP_092014019.1 and WP_092014022.1.
- Zinc [cytosol] + H+ [extracellular space] + Potassium [extracellular space] => H+ [cytosol] + Potassium [cytosol] + Zinc [extracellular space]. Zinc transport out via antiport, encoded by WP_092010180.1.
- H+ [extracellular space] + Nitrite [extracellular space] <=> H+ [cytosol] + Nitrite [cytosol]. Nitrite transport in via proton symport, reversible, encoded by WP_092010206.1.
- Nitrite [cytosol] + Nitrate [extracellular space] => Nitrate [cytosol] + Nitrite [extracellular space]. Nitrate transport in via nitrite antiport, encoded by WP_092010206.1 or WP_092011972.1.

Genes: WP_092008531.1, WP_092010467.1, WP_092010470.1, WP_092010473.1, WP_092010476.1, WP_092012889.1, WP_092010999.1, WP_092011066.1, WP_092012881.1, WP_092013063.1, WP_092013728.1, WP_092008792.1, WP_092010180.1, WP_092008599.1, WP_092012659.1, WP_092011699.1, WP_092012120.1, WP_092014387.1, WP_092011840.1, WP_092014016.1, WP_092014019.1, WP_092014022.1, WP_092010047.1, WP_092010049.1, WP_092010843.1, WP_092010368.1, WP_092011775.1, WP_092008831.1, WP_092008938.1, WP_092008598.1, WP_092008537.1, WP_092008538.1, WP_092016248.1, WP_092009561.1, WP_092009565.1, WP_092016333.1, WP_092012649.1, WP_092012652.1, WP_092012654.1, WP_092016531.1, WP_092009223.1, WP_092009225.1, WP_092009226.1, WP_092009228.1, WP_092009230.1, WP_092009232.1, WP_092012292.1, WP_092015788.1, WP_092010206.1, WP_092011972.1, WP_092008765.1, WP_092016024.1, WP_092011958.1, WP_092011961.1, WP_092011963.1, WP_092013606.1, WP_092008313.1, WP_092008314.1, WP_092008315.1, WP_092008316.1, WP_092008317.1, WP_092008318.1, WP_092011386.1, WP_092012542.1, WP_092008788.1, WP_092008789.1, WP_092008790.1, WP_092008791.1